Tricarboxylic acid cycle in Streptomyces natalensis ATCC 27448

Class: Carbohydrate metabolism. Proteins placed by automatic annotation (unreviewed entries).

Sub-pathway: isocitrate from oxaloacetate
Step 1 of 2: citrate synthase (unknown stereospecificity) (EC 2.3.3.16); citrate (Si)-synthase (EC 2.3.3.1). Genes: SNA_31660 (A0A0D7CEI7), SNA_06170 (A0A0D7CS23)
  oxaloacetate + acetyl-CoA + H2O = citrate + CoA + H(+) [RHEA:16845]
Step 2 of 2: aconitate hydratase (EC 4.2.1.3). Genes: acnA (SNA_30775, A0A0D7CF92)
  citrate = D-threo-isocitrate [RHEA:10336]

Sub-pathway: succinyl-CoA from 2-oxoglutarate (dehydrogenase route)
Step 1 of 1: dihydrolipoyllysine-residue succinyltransferase (EC 2.3.1.61); oxoglutarate dehydrogenase (succinyl-transferring) (EC 1.2.4.2); 2-hydroxy-3-oxoadipate synthase (EC 2.2.1.5); 2-oxoglutarate decarboxylase (EC 4.1.1.71). Genes: kgd (SNA_33945, A0A0D7CCZ3)
  N(6)-[(R)-dihydrolipoyl]-L-lysyl-[protein] + succinyl-CoA = N(6)-[(R)-S(8)-succinyldihydrolipoyl]-L-lysyl-[protein] + CoA [RHEA:15213]
  N(6)-[(R)-lipoyl]-L-lysyl-[protein] + 2-oxoglutarate + H(+) = N(6)-[(R)-S(8)-succinyldihydrolipoyl]-L-lysyl-[protein] + CO2 [RHEA:12188]
  glyoxylate + 2-oxoglutarate + H(+) = 2-hydroxy-3-oxoadipate + CO2 [RHEA:14341]
  2-oxoglutarate + H(+) = succinate semialdehyde + CO2 [RHEA:10524]

Sub-pathway: succinate from succinyl-CoA (ligase route)
Step 1 of 1: succinate--CoA ligase (ADP-forming) (EC 6.2.1.5); succinate--CoA ligase (GDP-forming) (EC 6.2.1.4). Genes: sucC (SNA_36515, A0A0D7CE97), sucD (SNA_36510, A0A0D7CGM1)
  succinate + ATP + CoA = succinyl-CoA + ADP + phosphate [RHEA:17661]
  GTP + succinate + CoA = succinyl-CoA + GDP + phosphate [RHEA:22120]

Sub-pathway: fumarate from succinate (eukaryal route)
Step 1 of 1: succinate dehydrogenase (EC 1.3.5.1). Genes: SNA_35980 (A0A0D7CEJ7)
  a quinone + succinate = fumarate + a quinol [RHEA:40523]

Sub-pathway: (S)-malate from fumarate
Step 1 of 1: fumarate hydratase (EC 4.2.1.2). Genes: aspA (SNA_35040, A0A0D7CDI5)
  (S)-malate = fumarate + H2O [RHEA:12460]

Not placed at a step:
Other members. Genes: SNA_36830 (A0A0D7CCD5), SNA_31665 (A0A0D7CFI7)
